Serine biosynthesis in Actinotignum schaalii CCUG 27420

Genome GCF_000724605.1 (Actinomycetota); 2 of 4 orthologous groups present.

- SerA, Phosphoglycerate dehydrogenase (COG0111; EC 1.1.1.95): FB03_RS07915 (WP_026428663.1, 312 aa)
- GlyA, Glycine/serine hydroxymethyltransferase (COG0112; EC 2.1.2.1): FB03_RS03260 (WP_276201875.1, 477 aa)
Not found in this genome: SerC (COG1932), SerB (COG0560)
